Organism: Roseovarius marisflavi. Proteins placed by automatic annotation (unreviewed entries).

Sub-pathway: isocitrate from oxaloacetate
Step 1 of 2: citrate synthase (unknown stereospecificity) (EC 2.3.3.16); citrate (Si)-synthase (EC 2.3.3.1). Genes: SAMN05444414_101396 (A0A1M6VLS6)
  oxaloacetate + acetyl-CoA + H2O = citrate + CoA + H(+) [RHEA:16845]
Step 2 of 2: aconitate hydratase (EC 4.2.1.3); 2-methylisocitrate dehydratase (EC 4.2.1.99). Genes: SAMN05444414_10154 (A0A1M6V1Y8)
  citrate = D-threo-isocitrate [RHEA:10336]
  (2S,3R)-3-hydroxybutane-1,2,3-tricarboxylate = 2-methyl-cis-aconitate + H2O [RHEA:17941]

Sub-pathway: succinate from succinyl-CoA (ligase route)
Step 1 of 1: succinate--CoA ligase (ADP-forming) (EC 6.2.1.5). Genes: SAMN05444414_1275 (A0A1M7CKJ3)
  succinate + ATP + CoA = succinyl-CoA + ADP + phosphate [RHEA:17661]
Step 1 of 1: succinate--CoA ligase (ADP-forming) (EC 6.2.1.5); succinate--CoA ligase (GDP-forming) (EC 6.2.1.4). Genes: sucD (SAMN05444414_110108, A0A1M6ZMD6), sucD (SAMN05444414_1692, A0A1M7E2R6)
  succinate + ATP + CoA = succinyl-CoA + ADP + phosphate [RHEA:17661]
  GTP + succinate + CoA = succinyl-CoA + GDP + phosphate [RHEA:22120]
Step 1 of 1: succinate--CoA ligase (ADP-forming) (EC 6.2.1.5); succinate--CoA ligase (GDP-forming) (EC 6.2.1.4); malate--CoA ligase (EC 6.2.1.9). Genes: sucC (SAMN05444414_110109, A0A1M6ZMG4)
  succinate + ATP + CoA = succinyl-CoA + ADP + phosphate [RHEA:17661]
  GTP + succinate + CoA = succinyl-CoA + GDP + phosphate [RHEA:22120]
  (S)-malate + ATP + CoA = (S)-malyl-CoA + ADP + phosphate [RHEA:26193]

Sub-pathway: fumarate from succinate (eukaryal route)
Step 1 of 1: succinate dehydrogenase (EC 1.3.5.1). Genes: SAMN05444414_11489 (A0A1M7AQT6), SAMN05444414_11492 (A0A1M7ARU6)
  a quinone + succinate = fumarate + a quinol [RHEA:40523]

Sub-pathway: (S)-malate from fumarate
Step 1 of 1: fumarate hydratase (EC 4.2.1.2). Genes: fumC (SAMN05444414_12145, A0A1M7BUY9)
  (S)-malate = fumarate + H2O [RHEA:12460]

Not placed at a step:
Other members. Genes: SAMN05444414_10441 (A0A1M6XCN4), SAMN05444414_11488 (A0A1M7AQU6)

Pathway: tricarboxylic acid cycle (carbohydrate metabolism) in Roseovarius marisflavi.
